L-histidine degradation into L-glutamate in Pseudoxanthomonas wuyuanensis

Class: Amino-acid degradation. Proteins placed by automatic annotation (unreviewed entries).

Sub-pathway: N-formimidoyl-L-glutamate from L-histidine
Step 1 of 3: histidine ammonia-lyase (EC 4.3.1.3). Genes: hutH (SAMN06296416_105241, A0A286D8I2)
  L-histidine = trans-urocanate + NH4(+) [RHEA:21232]
Step 2 of 3: urocanate hydratase (EC 4.2.1.49). Genes: hutU (SAMN06296416_105242, A0A286D8J7)
  4-imidazolone-5-propanoate = trans-urocanate + H2O [RHEA:13101]
Step 3 of 3: imidazolonepropionase (EC 3.5.2.7). Genes: hutI (SAMN06296416_104147, A0A286D7C9)
  4-imidazolone-5-propanoate + H2O = N-formimidoyl-L-glutamate [RHEA:23660]
